MapMan bin: DNA damage response > DNA repair mechanisms > mismatch repair (MMR) > MSH2-x mismatch repair heterodimers > MSH3 component
Species: Ostreococcus lucimarinus
Database: MapMan bin assignment (Mercator4 X4, Ensembl Plants 39)
Identifier: 14.5.4.1.2
Parent bin: DNA damage response > DNA repair mechanisms > mismatch repair (MMR) > MSH2-x mismatch repair heterodimers

Genes assigned to this bin (1):
- OSTLU_49314 (hypothetical protein)
